Glycolysis in Acetohalobium arabaticum DSM 5501

Genome GCF_000144695.1 (Clostridia); 10 of 18 orthologous groups present.

- Pgi, Glucose-6-phosphate isomerase (COG0166; EC 5.3.1.9): acear_RS09325 (WP_013278766.1, 473 aa)
  alpha-D-glucose 6-phosphate = beta-D-fructose 6-phosphate
- OxdD, Oxalate decarboxylase/archaeal phosphoglucose isomerase (COG2140; EC 5.3.1.9): acear_RS04965 (WP_013277916.1, 130 aa), acear_RS04980 (WP_013277919.1, 130 aa)
  alpha-D-glucose 6-phosphate = beta-D-fructose 6-phosphate
- PfkA, 6-phosphofructokinase, ATP- or PPi-dependent (COG0205; EC 2.7.1.11;EC 2.7.1.90): acear_RS09540 (WP_013278809.1, 332 aa)
  beta-D-fructose 6-phosphate + ATP = beta-D-fructose 1,6-bisphosphate + ADP + H(+); beta-D-fructose 6-phosphate + diphosphate = beta-D-fructose 1,6-bisphosphate + phosphate + H(+)
- Fba, Fructose bisphosphate aldolase, class II (COG0191; EC 4.1.2.13): acear_RS11365 (WP_013279166.1, 283 aa)
  beta-D-fructose 1,6-bisphosphate = D-glyceraldehyde 3-phosphate + dihydroxyacetone phosphate
- TpiA, Triosephosphate isomerase (COG0149; EC 5.3.1.1): acear_RS01765 (WP_013277319.1, 249 aa)
  D-glyceraldehyde 3-phosphate = dihydroxyacetone phosphate
- GapA, Glyceraldehyde-3-phosphate dehydrogenase (COG0057; EC 1.2.1.12): acear_RS01755 (WP_013277317.1, 332 aa)
  D-glyceraldehyde 3-phosphate + phosphate + NAD(+) = (2R)-3-phospho-glyceroyl phosphate + NADH + H(+)
- Pgk, 3-phosphoglycerate kinase (COG0126; EC 2.7.2.3): acear_RS01760 (WP_013277318.1, 394 aa)
  (2R)-3-phosphoglycerate + ATP = (2R)-3-phospho-glyceroyl phosphate + ADP
- GpmI, Phosphoglycerate mutase, BPG-independent (COG0696; EC 5.4.2.12): acear_RS01770 (WP_013277320.1, 518 aa)
  (2R)-2-phosphoglycerate = (2R)-3-phosphoglycerate
- Eno, Enolase (COG0148; EC 4.2.1.11): acear_RS01775 (WP_013277321.1, 428 aa)
  (2R)-2-phosphoglycerate = phosphoenolpyruvate + H2O
- PykF, Pyruvate kinase (COG0469; EC 2.7.1.40): acear_RS09535 (WP_013278808.1, 584 aa)
  pyruvate + ATP = phosphoenolpyruvate + ADP + H(+)
Not found in this genome: Glk (COG0837), Hxk (COG5026), RbsK (COG0524), Pfk2 (COG4809), Fba1 (COG3588), FbaB (COG1830), GpmA (COG0588), ApgM (COG3635)
